Organism: Shinella HZN7, genome GCF_001652565.1 (Alphaproteobacteria); 12 of 12 orthologous groups of one pathway present.

- ModA, ABC-type molybdate transport system, periplasmic component (COG0725): shn_RS02075 (WP_064328962.1, 257 aa), shn_RS10855 (WP_064330414.1, 244 aa)
- ModB, ABC-type molybdate transport system, permease component (COG4149): shn_RS02080 (WP_064328963.1, 233 aa)
- ModC, ABC-type molybdate transport system, ATPase component (COG4148): shn_RS02085 (WP_064328964.1, 357 aa)
- MoaA, GTP 3',8-cyclase MoaA (COG2896; EC 4.1.99.22): shn_RS10050 (WP_245337403.1, 328 aa)
  GTP + AH2 + S-adenosyl-L-methionine = (8S)-3',8-cyclo-7,8-dihydroguanosine 5'-triphosphate + 5'-deoxyadenosine + L-methionine + A + H(+)
- MoaC, Molybdenum cofactor biosynthesis enzyme MoaC (COG0315; EC 4.6.1.17): shn_RS08660 (WP_064330030.1, 165 aa)
  (8S)-3',8-cyclo-7,8-dihydroguanosine 5'-triphosphate = cyclic pyranopterin phosphate + diphosphate
- MoaE, Molybdopterin synthase catalytic subunit MoaE (COG0314; EC 2.8.1.12): shn_RS06475 (WP_064329678.1, 154 aa)
  2 [molybdopterin-synthase sulfur-carrier protein]-C-terminal-Gly-aminoethanethioate + cyclic pyranopterin phosphate + H2O = molybdopterin + 2 [molybdopterin-synthase sulfur-carrier protein]-C-terminal Gly-Gly + 2 H(+)
- MoaD, Molybdopterin synthase sulfur carrier subunit MoaD (COG1977; EC 2.8.1.12): shn_RS06480 (WP_064329679.1, 84 aa)
  2 [molybdopterin-synthase sulfur-carrier protein]-C-terminal-Gly-aminoethanethioate + cyclic pyranopterin phosphate + H2O = molybdopterin + 2 [molybdopterin-synthase sulfur-carrier protein]-C-terminal Gly-Gly + 2 H(+)
- MobA, Molybdopterin-guanine dinucleotide biosynthesis protein A (COG0746; EC 2.7.7.77): shn_RS10070 (WP_064330278.1, 211 aa)
  Mo-molybdopterin + GTP + H(+) = Mo-molybdopterin guanine dinucleotide + diphosphate
- MobB, Molybdopterin-guanine dinucleotide biosynthesis adapter protein (COG1763): shn_RS10075 (WP_064330279.1, 173 aa)
- ThiF, Molybdopterin biosynthesis adenylyltransferase (COG0476; EC 2.7.7.80): shn_RS20790 (WP_064332096.1, 252 aa)
  [molybdopterin-synthase sulfur-carrier protein]-C-terminal Gly-Gly + ATP + H(+) = [molybdopterin-synthase sulfur-carrier protein]-C-terminal Gly-Gly-AMP + diphosphate
- MoeA, Molybdopterin Mo-transferase (COG0303; EC 2.10.1.1): shn_RS09175 (WP_064330118.1, 536 aa), shn_RS10890 (WP_084437923.1, 411 aa), shn_RS27570 (WP_064333745.1, 411 aa), shn_RS36595 (WP_168168981.1, 48 aa)
  adenylyl-molybdopterin + molybdate = Mo-molybdopterin + AMP + H(+)
- MoaB, Molybdopterin adenylyltransferase MoaB/MogA (COG0521; EC 2.7.7.75): shn_RS03875 (WP_064329239.1, 182 aa)
  molybdopterin + ATP + H(+) = adenylyl-molybdopterin + diphosphate

Pathway or system: Molybdopterin biosynthesis.
